Organism: Oryza nivara
Source: PlantRegMap (part 4 of 7)
Method: promoter scan with the factor's binding motif, no further support

Genes with the motif in their promoter, continued:
ONIVA04G19800, ONIVA04G19840, ONIVA04G19960, ONIVA04G20010, ONIVA04G20030, ONIVA04G20130, ONIVA04G20170, ONIVA04G20220, ONIVA04G20290, ONIVA04G20300, ONIVA04G20320, ONIVA04G20330, ONIVA04G20400, ONIVA04G20410, ONIVA04G20440, ONIVA04G20520, ONIVA04G20530, ONIVA04G20540, ONIVA04G20600, ONIVA04G20640, ONIVA04G20680, ONIVA04G20700, ONIVA04G20750, ONIVA04G20760, ONIVA04G20810,
ONIVA04G20820, ONIVA04G20830, ONIVA04G20990, ONIVA04G21000, ONIVA04G21070, ONIVA04G21100, ONIVA04G21110, ONIVA04G21150, ONIVA04G21160, ONIVA04G21230, ONIVA04G21240, ONIVA04G21250, ONIVA04G21330, ONIVA04G21350, ONIVA04G21370, ONIVA04G21390, ONIVA04G21400, ONIVA04G21430, ONIVA04G21460, ONIVA04G21470, ONIVA04G21480, ONIVA04G21490, ONIVA04G21510, ONIVA04G21520, ONIVA04G21530,
ONIVA04G21550, ONIVA04G21560, ONIVA04G21600, ONIVA04G21620, ONIVA04G21630, ONIVA04G21670, ONIVA04G21680, ONIVA04G21700, ONIVA04G21720, ONIVA04G21730, ONIVA04G21740, ONIVA04G21750, ONIVA04G21780, ONIVA04G21800, ONIVA04G21820, ONIVA04G21850, ONIVA04G21890, ONIVA04G21900, ONIVA04G22030, ONIVA04G22110, ONIVA04G22140, ONIVA04G22210, ONIVA04G22250, ONIVA04G22260, ONIVA04G22310,
ONIVA04G22320, ONIVA04G22330, ONIVA04G22340, ONIVA04G22350, ONIVA04G22390, ONIVA04G22400, ONIVA04G22450, ONIVA04G22470, ONIVA04G22520, ONIVA04G22540, ONIVA04G22550, ONIVA04G22580, ONIVA04G22600, ONIVA04G22620, ONIVA04G22690, ONIVA04G22700, ONIVA04G22710, ONIVA04G22720, ONIVA04G22770, ONIVA04G22910, ONIVA04G22920, ONIVA04G22930, ONIVA04G22970, ONIVA04G23020, ONIVA04G23030,
ONIVA04G23050, ONIVA04G23090, ONIVA04G23160, ONIVA04G23180, ONIVA04G23280, ONIVA04G23310, ONIVA04G23350, ONIVA04G23360, ONIVA04G23370, ONIVA04G23430, ONIVA04G23480, ONIVA04G23490, ONIVA04G23520, ONIVA04G23580, ONIVA04G23610, ONIVA04G23670, ONIVA04G23790, ONIVA04G23800, ONIVA04G23830, ONIVA04G23860, ONIVA04G23870, ONIVA04G23880, ONIVA04G23920, ONIVA04G23930, ONIVA04G23940,
ONIVA04G23960, ONIVA04G23970, ONIVA04G23980, ONIVA04G24000, ONIVA04G24050, ONIVA04G24070, ONIVA04G24090, ONIVA04G24120, ONIVA04G24210, ONIVA04G24250, ONIVA04G24260, ONIVA04G24330, ONIVA04G24350, ONIVA04G24360, ONIVA04G24370, ONIVA04G24380, ONIVA04G24430, ONIVA04G24450, ONIVA04G24480, ONIVA04G24500, ONIVA04G24520, ONIVA04G24530, ONIVA04G24540, ONIVA04G24550, ONIVA04G24640,
ONIVA04G24770, ONIVA04G24780, ONIVA04G24790, ONIVA04G24830, ONIVA04G24890, ONIVA04G24900, ONIVA04G24910, ONIVA04G24940, ONIVA04G24960, ONIVA04G24990, ONIVA04G25020, ONIVA04G25070, ONIVA04G25110, ONIVA04G25120, ONIVA04G25140, ONIVA04G25170, ONIVA04G25190, ONIVA04G25260, ONIVA04G25270, ONIVA04G25310, ONIVA04G25320, ONIVA04G25330, ONIVA04G25410, ONIVA04G25440, ONIVA04G25450,
ONIVA04G25490, ONIVA04G25510, ONIVA04G25520, ONIVA04G25550, ONIVA04G25560, ONIVA04G25590, ONIVA04G25670, ONIVA04G25680, ONIVA04G25690, ONIVA04G25700, ONIVA04G25710, ONIVA04G25780, ONIVA04G25860, ONIVA04G25910, ONIVA04G25950, ONIVA04G25960, ONIVA04G25970, ONIVA04G25980, ONIVA04G25990, ONIVA04G26010, ONIVA04G26020, ONIVA04G26030, ONIVA04G26040, ONIVA04G26060, ONIVA04G26070,
ONIVA04G26100, ONIVA04G26120, ONIVA04G26150, ONIVA04G26160, ONIVA04G26200, ONIVA04G26260, ONIVA04G26300, ONIVA04G26330, ONIVA04G26370, ONIVA04G26380, ONIVA04G26440, ONIVA04G26510, ONIVA04G26520, ONIVA04G26550, ONIVA04G26600, ONIVA04G26610, ONIVA04G26630, ONIVA04G26680, ONIVA04G26700, ONIVA04G26720, ONIVA04G26730, ONIVA04G26740, ONIVA04G26750, ONIVA04G26760, ONIVA04G26800,
ONIVA04G26810, ONIVA04G26820, ONIVA04G26900, ONIVA04G26930, ONIVA04G26940, ONIVA04G26950, ONIVA04G26960, ONIVA04G26970, ONIVA04G26980, ONIVA04G26990, ONIVA04G27010, ONIVA04G27020, ONIVA04G27050, ONIVA04G27070, ONIVA04G27080, ONIVA04G27120, ONIVA04G27220, ONIVA04G27230, ONIVA04G27330, ONIVA04G27340, ONIVA04G27350, ONIVA04G27380, ONIVA04G27410, ONIVA04G27420, ONIVA04G27480,
ONIVA04G27510, ONIVA04G27540, ONIVA04G27550, ONIVA04G27560, ONIVA04G27590, ONIVA04G27610, ONIVA04G27640, ONIVA04G27660, ONIVA04G27760, ONIVA04G27780, ONIVA04G27800, ONIVA04G27830, ONIVA04G27840, ONIVA04G27850, ONIVA04G27860, ONIVA04G27870, ONIVA04G27880, ONIVA04G27890, ONIVA04G27910, ONIVA04G27920, ONIVA04G27950, ONIVA04G28010, ONIVA04G28020, ONIVA04G28030, ONIVA04G28040,
ONIVA04G28050, ONIVA04G28070, ONIVA04G28130, ONIVA04G28180, ONIVA04G28190, ONIVA04G28210, ONIVA04G28250, ONIVA04G28300, ONIVA04G28320, ONIVA04G28360, ONIVA04G28370, ONIVA04G28440, ONIVA04G28530, ONIVA04G28550, ONIVA04G28600, ONIVA04G28610, ONIVA04G28640, ONIVA04G28660, ONIVA04G28670, ONIVA04G28700, ONIVA04G28720, ONIVA04G28740, ONIVA04G28770, ONIVA04G28800, ONIVA04G28840,
ONIVA04G28860, ONIVA04G28900, ONIVA04G28920, ONIVA04G28940, ONIVA04G28950, ONIVA04G29090, ONIVA04G29130, ONIVA04G29150, ONIVA04G29160, ONIVA04G29170, ONIVA04G29220, ONIVA04G29250, ONIVA04G29270, ONIVA04G29280, ONIVA04G29290, ONIVA04G29350, ONIVA04G29360, ONIVA04G29400, ONIVA04G29410, ONIVA04G29420, ONIVA04G29450, ONIVA04G29490, ONIVA04G29500, ONIVA04G29510, ONIVA04G29520,
ONIVA04G29540, ONIVA04G29570, ONIVA04G29580, ONIVA04G29600, ONIVA04G29610, ONIVA04G29660, ONIVA04G29770, ONIVA04G29820, ONIVA04G29840, ONIVA04G29880, ONIVA04G29910, ONIVA04G29950, ONIVA04G29960, ONIVA04G30000, ONIVA04G30030, ONIVA04G30050, ONIVA04G30060, ONIVA05G00070, ONIVA05G00110, ONIVA05G00120, ONIVA05G00150, ONIVA05G00170, ONIVA05G00180, ONIVA05G00190, ONIVA05G00200,
ONIVA05G00250, ONIVA05G00260, ONIVA05G00310, ONIVA05G00330, ONIVA05G00350, ONIVA05G00380, ONIVA05G00430, ONIVA05G00490, ONIVA05G00550, ONIVA05G00590, ONIVA05G00610, ONIVA05G00620, ONIVA05G00630, ONIVA05G00640, ONIVA05G00650, ONIVA05G00660, ONIVA05G00670, ONIVA05G00720, ONIVA05G00730, ONIVA05G00740, ONIVA05G00750, ONIVA05G00770, ONIVA05G00780, ONIVA05G00800, ONIVA05G00830,
ONIVA05G00840, ONIVA05G00890, ONIVA05G01000, ONIVA05G01030, ONIVA05G01040, ONIVA05G01060, ONIVA05G01080, ONIVA05G01100, ONIVA05G01110, ONIVA05G01120, ONIVA05G01140, ONIVA05G01150, ONIVA05G01170, ONIVA05G01180, ONIVA05G01210, ONIVA05G01230, ONIVA05G01240, ONIVA05G01250, ONIVA05G01260, ONIVA05G01280, ONIVA05G01320, ONIVA05G01330, ONIVA05G01370, ONIVA05G01390, ONIVA05G01430,
ONIVA05G01480, ONIVA05G01500, ONIVA05G01550, ONIVA05G01580, ONIVA05G01590, ONIVA05G01600, ONIVA05G01620, ONIVA05G01630, ONIVA05G01640, ONIVA05G01660, ONIVA05G01680, ONIVA05G01690, ONIVA05G01710, ONIVA05G01730, ONIVA05G01750, ONIVA05G01760, ONIVA05G01770, ONIVA05G01790, ONIVA05G01850, ONIVA05G01880, ONIVA05G01890, ONIVA05G01910, ONIVA05G01920, ONIVA05G01940, ONIVA05G01980,
ONIVA05G01990, ONIVA05G02010, ONIVA05G02030, ONIVA05G02050, ONIVA05G02060, ONIVA05G02120, ONIVA05G02130, ONIVA05G02140, ONIVA05G02170, ONIVA05G02190, ONIVA05G02220, ONIVA05G02230, ONIVA05G02290, ONIVA05G02300, ONIVA05G02310, ONIVA05G02370, ONIVA05G02420, ONIVA05G02440, ONIVA05G02480, ONIVA05G02530, ONIVA05G02550, ONIVA05G02570, ONIVA05G02600, ONIVA05G02620, ONIVA05G02630,
ONIVA05G02700, ONIVA05G02730, ONIVA05G02740, ONIVA05G02750, ONIVA05G02820, ONIVA05G02830, ONIVA05G02850, ONIVA05G02860, ONIVA05G02880, ONIVA05G02890, ONIVA05G02900, ONIVA05G02910, ONIVA05G02920, ONIVA05G02930, ONIVA05G02950, ONIVA05G02960, ONIVA05G02970, ONIVA05G02990, ONIVA05G03010, ONIVA05G03020, ONIVA05G03110, ONIVA05G03140, ONIVA05G03160, ONIVA05G03170, ONIVA05G03200,
ONIVA05G03220, ONIVA05G03230, ONIVA05G03240, ONIVA05G03330, ONIVA05G03360, ONIVA05G03370, ONIVA05G03410, ONIVA05G03420, ONIVA05G03430, ONIVA05G03440, ONIVA05G03450, ONIVA05G03460, ONIVA05G03470, ONIVA05G03480, ONIVA05G03500, ONIVA05G03550, ONIVA05G03570, ONIVA05G03600, ONIVA05G03620, ONIVA05G03630, ONIVA05G03640, ONIVA05G03660, ONIVA05G03720, ONIVA05G03750, ONIVA05G03820,
ONIVA05G03840, ONIVA05G03900, ONIVA05G03920, ONIVA05G03930, ONIVA05G03940, ONIVA05G03950, ONIVA05G03960, ONIVA05G03970, ONIVA05G03980, ONIVA05G04000, ONIVA05G04020, ONIVA05G04030, ONIVA05G04050, ONIVA05G04060, ONIVA05G04070, ONIVA05G04100, ONIVA05G04120, ONIVA05G04140, ONIVA05G04150, ONIVA05G04160, ONIVA05G04170, ONIVA05G04190, ONIVA05G04210, ONIVA05G04250, ONIVA05G04280,
ONIVA05G04300, ONIVA05G04320, ONIVA05G04330, ONIVA05G04340, ONIVA05G04370, ONIVA05G04380, ONIVA05G04390, ONIVA05G04410, ONIVA05G04430, ONIVA05G04450, ONIVA05G04510, ONIVA05G04570, ONIVA05G04610, ONIVA05G04630, ONIVA05G04660, ONIVA05G04710, ONIVA05G04740, ONIVA05G04750, ONIVA05G04760, ONIVA05G04780, ONIVA05G04810, ONIVA05G04870, ONIVA05G04920, ONIVA05G04930, ONIVA05G04980,
ONIVA05G05080, ONIVA05G05090, ONIVA05G05140, ONIVA05G05190, ONIVA05G05200, ONIVA05G05210, ONIVA05G05220, ONIVA05G05270, ONIVA05G05280, ONIVA05G05290, ONIVA05G05390, ONIVA05G05410, ONIVA05G05430, ONIVA05G05450, ONIVA05G05460, ONIVA05G05470, ONIVA05G05480, ONIVA05G05500, ONIVA05G05510, ONIVA05G05550, ONIVA05G05560, ONIVA05G05590, ONIVA05G05620, ONIVA05G05690, ONIVA05G05730,
ONIVA05G05760, ONIVA05G05770, ONIVA05G05790, ONIVA05G05810, ONIVA05G05830, ONIVA05G05840, ONIVA05G05860, ONIVA05G05870, ONIVA05G05880, ONIVA05G05910, ONIVA05G05950, ONIVA05G05960, ONIVA05G05970, ONIVA05G05980, ONIVA05G06000, ONIVA05G06010, ONIVA05G06040, ONIVA05G06050, ONIVA05G06090, ONIVA05G06130, ONIVA05G06140, ONIVA05G06160, ONIVA05G06170, ONIVA05G06180, ONIVA05G06190,
ONIVA05G06230, ONIVA05G06250, ONIVA05G06270, ONIVA05G06290, ONIVA05G06330, ONIVA05G06340, ONIVA05G06430, ONIVA05G06440, ONIVA05G06470, ONIVA05G06480, ONIVA05G06490, ONIVA05G06500, ONIVA05G06540, ONIVA05G06550, ONIVA05G06580, ONIVA05G06690, ONIVA05G06720, ONIVA05G06740, ONIVA05G06770, ONIVA05G06800, ONIVA05G06870, ONIVA05G06910, ONIVA05G06920, ONIVA05G06940, ONIVA05G06950,
ONIVA05G06960, ONIVA05G06970, ONIVA05G07030, ONIVA05G07080, ONIVA05G07090, ONIVA05G07130, ONIVA05G07160, ONIVA05G07170, ONIVA05G07180, ONIVA05G07200, ONIVA05G07240, ONIVA05G07250, ONIVA05G07260, ONIVA05G07300, ONIVA05G07330, ONIVA05G07340, ONIVA05G07350, ONIVA05G07360, ONIVA05G07420, ONIVA05G07430, ONIVA05G07460, ONIVA05G07520, ONIVA05G07540, ONIVA05G07610, ONIVA05G07620,
ONIVA05G07640, ONIVA05G07700, ONIVA05G07710, ONIVA05G07730, ONIVA05G07790, ONIVA05G07820, ONIVA05G07840, ONIVA05G07850, ONIVA05G07860, ONIVA05G07870, ONIVA05G07890, ONIVA05G07910, ONIVA05G07930, ONIVA05G08020, ONIVA05G08040, ONIVA05G08050, ONIVA05G08080, ONIVA05G08110, ONIVA05G08120, ONIVA05G08160, ONIVA05G08170, ONIVA05G08240, ONIVA05G08250, ONIVA05G08370, ONIVA05G08390,
ONIVA05G08400, ONIVA05G08410, ONIVA05G08420, ONIVA05G08440, ONIVA05G08520, ONIVA05G08560, ONIVA05G08620, ONIVA05G08630, ONIVA05G08730, ONIVA05G08840, ONIVA05G08860, ONIVA05G08880, ONIVA05G08890, ONIVA05G08910, ONIVA05G08920, ONIVA05G08960, ONIVA05G09060, ONIVA05G09070, ONIVA05G09140, ONIVA05G09150, ONIVA05G09200, ONIVA05G09240, ONIVA05G09310, ONIVA05G09320, ONIVA05G09370,
ONIVA05G09390, ONIVA05G09410, ONIVA05G09420, ONIVA05G09430, ONIVA05G09450, ONIVA05G09520, ONIVA05G09600, ONIVA05G09630, ONIVA05G09640, ONIVA05G09660, ONIVA05G09700, ONIVA05G09710, ONIVA05G09750, ONIVA05G09780, ONIVA05G09800, ONIVA05G09820, ONIVA05G09840, ONIVA05G09880, ONIVA05G09890, ONIVA05G09940, ONIVA05G09990, ONIVA05G10030, ONIVA05G10080, ONIVA05G10090, ONIVA05G10110,
ONIVA05G10120, ONIVA05G10170, ONIVA05G10240, ONIVA05G10300, ONIVA05G10320, ONIVA05G10350, ONIVA05G10360, ONIVA05G10380, ONIVA05G10400, ONIVA05G10420, ONIVA05G10430, ONIVA05G10450, ONIVA05G10520, ONIVA05G10530, ONIVA05G10580, ONIVA05G10600, ONIVA05G10640, ONIVA05G10670, ONIVA05G10710, ONIVA05G10720, ONIVA05G10740, ONIVA05G10790, ONIVA05G10800, ONIVA05G10820, ONIVA05G10940,
ONIVA05G10980, ONIVA05G10990, ONIVA05G11000, ONIVA05G11010, ONIVA05G11040, ONIVA05G11080, ONIVA05G11110, ONIVA05G11150, ONIVA05G11180, ONIVA05G11190, ONIVA05G11200, ONIVA05G11290, ONIVA05G11310, ONIVA05G11320, ONIVA05G11330, ONIVA05G11350, ONIVA05G11440, ONIVA05G11470, ONIVA05G11480, ONIVA05G11550, ONIVA05G11580, ONIVA05G11630, ONIVA05G11650, ONIVA05G11670, ONIVA05G11700,
ONIVA05G11730, ONIVA05G11740, ONIVA05G11800, ONIVA05G11830, ONIVA05G11850, ONIVA05G11880, ONIVA05G11890, ONIVA05G11900, ONIVA05G11910, ONIVA05G11940, ONIVA05G11950, ONIVA05G11990, ONIVA05G12040, ONIVA05G12050, ONIVA05G12070, ONIVA05G12110, ONIVA05G12170, ONIVA05G12200, ONIVA05G12220, ONIVA05G12260, ONIVA05G12270, ONIVA05G12290, ONIVA05G12310, ONIVA05G12320, ONIVA05G12370,
ONIVA05G12380, ONIVA05G12410, ONIVA05G12420, ONIVA05G12430, ONIVA05G12490, ONIVA05G12500, ONIVA05G12510, ONIVA05G12520, ONIVA05G12540, ONIVA05G12550, ONIVA05G12580, ONIVA05G12590, ONIVA05G12610, ONIVA05G12640, ONIVA05G12650, ONIVA05G12670, ONIVA05G12720, ONIVA05G12770, ONIVA05G12790, ONIVA05G12800, ONIVA05G12940, ONIVA05G12970, ONIVA05G13000, ONIVA05G13060, ONIVA05G13070,
ONIVA05G13080, ONIVA05G13090, ONIVA05G13110, ONIVA05G13140, ONIVA05G13150, ONIVA05G13160, ONIVA05G13170, ONIVA05G13210, ONIVA05G13220, ONIVA05G13230, ONIVA05G13260, ONIVA05G13280, ONIVA05G13330, ONIVA05G13390, ONIVA05G13440, ONIVA05G13470, ONIVA05G13490, ONIVA05G13500, ONIVA05G13520, ONIVA05G13530, ONIVA05G13550, ONIVA05G13560, ONIVA05G13570, ONIVA05G13590, ONIVA05G13630,
ONIVA05G13650, ONIVA05G13690, ONIVA05G13720, ONIVA05G13730, ONIVA05G13740, ONIVA05G13750, ONIVA05G13760, ONIVA05G13790, ONIVA05G13850, ONIVA05G13860, ONIVA05G13870, ONIVA05G13880, ONIVA05G13930, ONIVA05G13950, ONIVA05G13970, ONIVA05G13990, ONIVA05G14010, ONIVA05G14020, ONIVA05G14030, ONIVA05G14110, ONIVA05G14130, ONIVA05G14150, ONIVA05G14210, ONIVA05G14220, ONIVA05G14240,
ONIVA05G14260, ONIVA05G14290, ONIVA05G14300, ONIVA05G14320, ONIVA05G14330, ONIVA05G14350, ONIVA05G14360, ONIVA05G14370, ONIVA05G14470, ONIVA05G14510, ONIVA05G14580, ONIVA05G14590, ONIVA05G14620, ONIVA05G14650, ONIVA05G14690, ONIVA05G14740, ONIVA05G14750, ONIVA05G14780, ONIVA05G14800, ONIVA05G14810, ONIVA05G14820, ONIVA05G14830, ONIVA05G14840, ONIVA05G14940, ONIVA05G14960,
ONIVA05G14990, ONIVA05G15000, ONIVA05G15020, ONIVA05G15030, ONIVA05G15040, ONIVA05G15070, ONIVA05G15090, ONIVA05G15100, ONIVA05G15130, ONIVA05G15190, ONIVA05G15220, ONIVA05G15230, ONIVA05G15240, ONIVA05G15250, ONIVA05G15260, ONIVA05G15270, ONIVA05G15300, ONIVA05G15310, ONIVA05G15380, ONIVA05G15410, ONIVA05G15460, ONIVA05G15480, ONIVA05G15510, ONIVA05G15520, ONIVA05G15560,
ONIVA05G15610, ONIVA05G15640, ONIVA05G15680, ONIVA05G15710, ONIVA05G15740, ONIVA05G15810, ONIVA05G15830, ONIVA05G15840, ONIVA05G15920, ONIVA05G15970, ONIVA05G15990, ONIVA05G16000, ONIVA05G16010, ONIVA05G16030, ONIVA05G16050, ONIVA05G16060, ONIVA05G16080, ONIVA05G16110, ONIVA05G16130, ONIVA05G16140, ONIVA05G16170, ONIVA05G16180, ONIVA05G16210, ONIVA05G16270, ONIVA05G16370,
ONIVA05G16390, ONIVA05G16450, ONIVA05G16460, ONIVA05G16480, ONIVA05G16490, ONIVA05G16500, ONIVA05G16510, ONIVA05G16520, ONIVA05G16560, ONIVA05G16580, ONIVA05G16600, ONIVA05G16630, ONIVA05G16640, ONIVA05G16660, ONIVA05G16670, ONIVA05G16680, ONIVA05G16690, ONIVA05G16700, ONIVA05G16710, ONIVA05G16750, ONIVA05G16760, ONIVA05G16780, ONIVA05G16800, ONIVA05G16810, ONIVA05G16860,
ONIVA05G16880, ONIVA05G16900, ONIVA05G16910, ONIVA05G16920, ONIVA05G16970, ONIVA05G16980, ONIVA05G17000, ONIVA05G17010, ONIVA05G17040, ONIVA05G17060, ONIVA05G17070, ONIVA05G17080, ONIVA05G17110, ONIVA05G17140, ONIVA05G17150, ONIVA05G17170, ONIVA05G17190, ONIVA05G17200, ONIVA05G17310, ONIVA05G17370, ONIVA05G17380, ONIVA05G17390, ONIVA05G17410, ONIVA05G17430, ONIVA05G17440,
ONIVA05G17450, ONIVA05G17480, ONIVA05G17500, ONIVA05G17520, ONIVA05G17540, ONIVA05G17570, ONIVA05G17630, ONIVA05G17640, ONIVA05G17690, ONIVA05G17740, ONIVA05G17760, ONIVA05G17770, ONIVA05G17810, ONIVA05G17820, ONIVA05G17850, ONIVA05G17860, ONIVA05G17940, ONIVA05G18010, ONIVA05G18040, ONIVA05G18060, ONIVA05G18070, ONIVA05G18100, ONIVA05G18110, ONIVA05G18120, ONIVA05G18140,
ONIVA05G18200, ONIVA05G18220, ONIVA05G18240, ONIVA05G18250, ONIVA05G18270, ONIVA05G18280, ONIVA05G18290, ONIVA05G18300, ONIVA05G18310, ONIVA05G18320, ONIVA05G18340, ONIVA05G18350, ONIVA05G18380, ONIVA05G18400, ONIVA05G18410, ONIVA05G18420, ONIVA05G18440, ONIVA05G18460, ONIVA05G18500, ONIVA05G18620, ONIVA05G18650, ONIVA05G18710, ONIVA05G18720, ONIVA05G18740, ONIVA05G18750,
ONIVA05G18760, ONIVA05G18850, ONIVA05G18870, ONIVA05G18880, ONIVA05G18900, ONIVA05G18910, ONIVA05G18940, ONIVA05G18950, ONIVA05G18990, ONIVA05G19020, ONIVA05G19050, ONIVA05G19060, ONIVA05G19090, ONIVA05G19120, ONIVA05G19290, ONIVA05G19310, ONIVA05G19330, ONIVA05G19340, ONIVA05G19380, ONIVA05G19400, ONIVA05G19460, ONIVA05G19520, ONIVA05G19540, ONIVA05G19570, ONIVA05G19610,
ONIVA05G19620, ONIVA05G19630, ONIVA05G19660, ONIVA05G19680, ONIVA05G19710, ONIVA05G19750, ONIVA05G19790, ONIVA05G19850, ONIVA05G19860, ONIVA05G19870, ONIVA05G19900, ONIVA05G19940, ONIVA05G19990, ONIVA05G20020, ONIVA05G20030, ONIVA05G20060, ONIVA05G20080, ONIVA05G20090, ONIVA05G20100, ONIVA05G20120, ONIVA05G20170, ONIVA05G20260, ONIVA05G20300, ONIVA05G20310, ONIVA05G20320,
ONIVA05G20340, ONIVA05G20370, ONIVA05G20380, ONIVA05G20390, ONIVA05G20400, ONIVA05G20410, ONIVA05G20460, ONIVA05G20510, ONIVA05G20570, ONIVA05G20610, ONIVA05G20620, ONIVA05G20700, ONIVA05G20740, ONIVA05G20800, ONIVA05G20820, ONIVA05G20840, ONIVA05G20880, ONIVA05G20900, ONIVA05G20960, ONIVA05G20970, ONIVA05G20980, ONIVA05G20990, ONIVA05G21030, ONIVA05G21040, ONIVA05G21070,
ONIVA05G21180, ONIVA05G21220, ONIVA05G21230, ONIVA05G21310, ONIVA05G21340, ONIVA05G21350, ONIVA05G21390, ONIVA05G21400, ONIVA05G21410, ONIVA05G21450, ONIVA05G21500, ONIVA05G21510, ONIVA05G21520, ONIVA05G21530, ONIVA05G21580, ONIVA05G21590, ONIVA05G21620, ONIVA05G21660, ONIVA05G21670, ONIVA05G21690, ONIVA05G21720, ONIVA05G21730, ONIVA05G21790, ONIVA05G21860, ONIVA05G21880,
ONIVA05G21900, ONIVA05G21930, ONIVA05G21940, ONIVA05G21960, ONIVA05G22000, ONIVA05G22030, ONIVA05G22070, ONIVA05G22090, ONIVA05G22100, ONIVA05G22120, ONIVA05G22150, ONIVA05G22160, ONIVA05G22200, ONIVA05G22220, ONIVA05G22230, ONIVA05G22240, ONIVA05G22250, ONIVA05G22260, ONIVA05G22280, ONIVA05G22290, ONIVA05G22300, ONIVA05G22310, ONIVA05G22320, ONIVA05G22340, ONIVA05G22360,
ONIVA05G22430, ONIVA05G22450, ONIVA05G22470, ONIVA05G22480, ONIVA05G22490, ONIVA05G22500, ONIVA05G22520, ONIVA05G22550, ONIVA05G22560, ONIVA05G22590, ONIVA05G22650, ONIVA05G22670, ONIVA05G22720, ONIVA05G22770, ONIVA05G22800, ONIVA05G22820, ONIVA05G22840, ONIVA05G22860, ONIVA05G22870, ONIVA05G22970, ONIVA05G23130, ONIVA05G23150, ONIVA05G23180, ONIVA05G23240, ONIVA05G23250,
ONIVA05G23270, ONIVA05G23280, ONIVA05G23330, ONIVA05G23360, ONIVA05G23400, ONIVA05G23410, ONIVA05G23420, ONIVA05G23430, ONIVA05G23470, ONIVA05G23500, ONIVA05G23510, ONIVA05G23530, ONIVA05G23540, ONIVA05G23590, ONIVA05G23630, ONIVA05G23660, ONIVA05G23670, ONIVA05G23680, ONIVA05G23730, ONIVA05G23760, ONIVA05G23780, ONIVA05G23790, ONIVA05G23800, ONIVA05G23870, ONIVA05G23900,
ONIVA05G23930, ONIVA05G23940, ONIVA05G23950, ONIVA05G23960, ONIVA05G23990, ONIVA05G24000, ONIVA05G24010, ONIVA05G24030, ONIVA05G24080, ONIVA05G24090, ONIVA05G24110, ONIVA05G24220, ONIVA05G24230, ONIVA05G24330, ONIVA05G24350, ONIVA05G24390, ONIVA05G24480, ONIVA05G24490, ONIVA05G24500, ONIVA05G24540, ONIVA05G24550, ONIVA05G24580, ONIVA05G24590, ONIVA05G24630, ONIVA05G24650,
ONIVA05G24660, ONIVA05G24710, ONIVA05G24730, ONIVA05G24740, ONIVA05G24750, ONIVA05G24850, ONIVA05G24920, ONIVA05G24940, ONIVA05G24970, ONIVA05G25000, ONIVA05G25010, ONIVA05G25070, ONIVA05G25100, ONIVA05G25110, ONIVA05G25120, ONIVA05G25140, ONIVA05G25170, ONIVA05G25180, ONIVA05G25220, ONIVA05G25230, ONIVA05G25240, ONIVA05G25250, ONIVA05G25340, ONIVA05G25440, ONIVA05G25460,
ONIVA05G25480, ONIVA05G25560, ONIVA05G25570, ONIVA05G25580, ONIVA05G25660, ONIVA05G25690, ONIVA05G25780, ONIVA05G25820, ONIVA05G25830, ONIVA05G25840, ONIVA05G25850, ONIVA05G25870, ONIVA05G25890, ONIVA05G25900, ONIVA05G25920, ONIVA05G25930, ONIVA05G25940, ONIVA05G25950, ONIVA05G25960, ONIVA05G25980, ONIVA05G25990, ONIVA05G26000, ONIVA05G26010, ONIVA05G26020, ONIVA05G26050,
ONIVA05G26060, ONIVA05G26090, ONIVA05G26100, ONIVA05G26120, ONIVA05G26130, ONIVA05G26140, ONIVA05G26150, ONIVA05G26160, ONIVA05G26170, ONIVA05G26210, ONIVA05G26230, ONIVA05G26240, ONIVA05G26250, ONIVA05G26260, ONIVA05G26270, ONIVA05G26320, ONIVA05G26360, ONIVA05G26380, ONIVA05G26430, ONIVA05G26440, ONIVA05G26450, ONIVA05G26510, ONIVA05G26520, ONIVA05G26530, ONIVA05G26540,
ONIVA05G26560, ONIVA05G26570, ONIVA05G26580, ONIVA05G26610, ONIVA05G26630, ONIVA05G26670, ONIVA05G26690, ONIVA05G26700, ONIVA05G26710, ONIVA05G26740, ONIVA05G26770, ONIVA05G26780, ONIVA05G26800, ONIVA05G26810, ONIVA05G26820, ONIVA05G26840, ONIVA05G26860, ONIVA05G26890, ONIVA05G26900, ONIVA05G26910, ONIVA05G26920, ONIVA05G26970, ONIVA05G27000, ONIVA05G27010, ONIVA05G27100,
ONIVA05G27130, ONIVA05G27170, ONIVA05G27180, ONIVA05G27230, ONIVA05G27240, ONIVA05G27550, ONIVA05G27570, ONIVA05G27590, ONIVA05G27600, ONIVA05G27610, ONIVA05G27650, ONIVA05G27660, ONIVA05G27690, ONIVA05G27720, ONIVA05G27730, ONIVA05G27740, ONIVA05G27750, ONIVA05G27830, ONIVA05G27850, ONIVA05G27860, ONIVA05G27890, ONIVA05G27910, ONIVA05G27920, ONIVA05G27970, ONIVA05G28000,
ONIVA05G28010, ONIVA05G28020, ONIVA05G28070, ONIVA05G28080, ONIVA05G28110, ONIVA05G28120, ONIVA05G28130, ONIVA05G28140, ONIVA05G28160, ONIVA05G28180, ONIVA05G28240, ONIVA05G28250, ONIVA05G28310, ONIVA05G28380, ONIVA05G28450, ONIVA05G28470, ONIVA05G28480, ONIVA05G28490, ONIVA05G28500, ONIVA05G28530, ONIVA05G28550, ONIVA05G28560, ONIVA05G28580, ONIVA05G28600, ONIVA05G28640,
ONIVA05G28650, ONIVA05G28660, ONIVA05G28700, ONIVA05G28720, ONIVA05G28730, ONIVA05G28750, ONIVA05G28760, ONIVA05G28780, ONIVA05G28850, ONIVA05G28870, ONIVA05G28890, ONIVA05G28910, ONIVA05G28920, ONIVA05G28930, ONIVA05G28950, ONIVA05G28960, ONIVA05G28970, ONIVA05G28980, ONIVA05G29010, ONIVA05G29040, ONIVA05G29060, ONIVA05G29080, ONIVA05G29140, ONIVA05G29180, ONIVA05G29190,
ONIVA05G29280, ONIVA05G29290, ONIVA05G29300, ONIVA05G29310, ONIVA05G29320, ONIVA05G29330, ONIVA05G29360, ONIVA05G29370, ONIVA05G29390, ONIVA05G29400, ONIVA05G29410, ONIVA05G29520, ONIVA05G29550, ONIVA05G29570, ONIVA05G29640, ONIVA05G29680, ONIVA05G29700, ONIVA05G29740, ONIVA05G29760, ONIVA05G29790, ONIVA05G29830, ONIVA05G29850, ONIVA05G29880, ONIVA05G29930, ONIVA05G29970,
ONIVA05G29990, ONIVA05G30000, ONIVA05G30040, ONIVA05G30070, ONIVA05G30110, ONIVA05G30140, ONIVA05G30190, ONIVA05G30230, ONIVA06G00010, ONIVA06G00030, ONIVA06G00040, ONIVA06G00160, ONIVA06G00170, ONIVA06G00200, ONIVA06G00230, ONIVA06G00240, ONIVA06G00250, ONIVA06G00280, ONIVA06G00320, ONIVA06G00490, ONIVA06G00500, ONIVA06G00510, ONIVA06G00540, ONIVA06G00570, ONIVA06G00590,
ONIVA06G00600, ONIVA06G00680, ONIVA06G00700, ONIVA06G00720, ONIVA06G00740, ONIVA06G00750, ONIVA06G00760, ONIVA06G00850, ONIVA06G00900, ONIVA06G00940, ONIVA06G00950, ONIVA06G00960, ONIVA06G01030, ONIVA06G01090, ONIVA06G01120, ONIVA06G01130, ONIVA06G01150, ONIVA06G01200, ONIVA06G01230, ONIVA06G01250, ONIVA06G01260, ONIVA06G01300, ONIVA06G01330, ONIVA06G01350, ONIVA06G01360,
ONIVA06G01370, ONIVA06G01400, ONIVA06G01430, ONIVA06G01440, ONIVA06G01450, ONIVA06G01490, ONIVA06G01520, ONIVA06G01550, ONIVA06G01560, ONIVA06G01580, ONIVA06G01620, ONIVA06G01630, ONIVA06G01680, ONIVA06G01770, ONIVA06G01800, ONIVA06G01810, ONIVA06G01860, ONIVA06G01920, ONIVA06G01930, ONIVA06G01980, ONIVA06G01990, ONIVA06G02020, ONIVA06G02030, ONIVA06G02040, ONIVA06G02070,
ONIVA06G02080, ONIVA06G02090, ONIVA06G02110, ONIVA06G02130, ONIVA06G02140, ONIVA06G02180, ONIVA06G02220, ONIVA06G02250, ONIVA06G02340, ONIVA06G02350, ONIVA06G02360, ONIVA06G02380, ONIVA06G02410, ONIVA06G02540, ONIVA06G02560, ONIVA06G02620, ONIVA06G02640, ONIVA06G02670, ONIVA06G02680, ONIVA06G02740, ONIVA06G02750, ONIVA06G02760, ONIVA06G02780, ONIVA06G02800, ONIVA06G02820,
ONIVA06G02850, ONIVA06G02880, ONIVA06G02890, ONIVA06G02930, ONIVA06G02940, ONIVA06G02950, ONIVA06G02960, ONIVA06G02970, ONIVA06G03000, ONIVA06G03030, ONIVA06G03050, ONIVA06G03070, ONIVA06G03120, ONIVA06G03140, ONIVA06G03180, ONIVA06G03220, ONIVA06G03290, ONIVA06G03340, ONIVA06G03370, ONIVA06G03380, ONIVA06G03420, ONIVA06G03460, ONIVA06G03510, ONIVA06G03530, ONIVA06G03570,
ONIVA06G03580, ONIVA06G03600, ONIVA06G03640, ONIVA06G03660, ONIVA06G03680, ONIVA06G03750, ONIVA06G03760, ONIVA06G03780, ONIVA06G03800, ONIVA06G03810, ONIVA06G03840, ONIVA06G03880, ONIVA06G03890, ONIVA06G03920, ONIVA06G03930, ONIVA06G03960, ONIVA06G03980, ONIVA06G03990, ONIVA06G04000, ONIVA06G04060, ONIVA06G04090, ONIVA06G04110, ONIVA06G04140, ONIVA06G04150, ONIVA06G04160,
ONIVA06G04190, ONIVA06G04210, ONIVA06G04230, ONIVA06G04280, ONIVA06G04290, ONIVA06G04310, ONIVA06G04320, ONIVA06G04330, ONIVA06G04340, ONIVA06G04360, ONIVA06G04380, ONIVA06G04440, ONIVA06G04450, ONIVA06G04460, ONIVA06G04480, ONIVA06G04500, ONIVA06G04550, ONIVA06G04620, ONIVA06G04640, ONIVA06G04650, ONIVA06G04680, ONIVA06G04710, ONIVA06G04730, ONIVA06G04800, ONIVA06G04810,
ONIVA06G04830, ONIVA06G04840, ONIVA06G04860, ONIVA06G04950, ONIVA06G04960, ONIVA06G04980, ONIVA06G04990, ONIVA06G05020, ONIVA06G05050, ONIVA06G05080, ONIVA06G05110, ONIVA06G05150, ONIVA06G05160, ONIVA06G05240, ONIVA06G05250, ONIVA06G05280, ONIVA06G05290, ONIVA06G05330, ONIVA06G05380, ONIVA06G05390, ONIVA06G05410, ONIVA06G05420, ONIVA06G05430, ONIVA06G05440, ONIVA06G05450,
ONIVA06G05470, ONIVA06G05520, ONIVA06G05610, ONIVA06G05630, ONIVA06G05680, ONIVA06G05700, ONIVA06G05720, ONIVA06G05730, ONIVA06G05740, ONIVA06G05750, ONIVA06G05760, ONIVA06G05780, ONIVA06G05840, ONIVA06G05880, ONIVA06G05900, ONIVA06G05930, ONIVA06G05950, ONIVA06G05990, ONIVA06G06010, ONIVA06G06030, ONIVA06G06050, ONIVA06G06070, ONIVA06G06110, ONIVA06G06130, ONIVA06G06140,
ONIVA06G06220, ONIVA06G06230, ONIVA06G06250, ONIVA06G06280, ONIVA06G06310, ONIVA06G06330, ONIVA06G06350, ONIVA06G06400, ONIVA06G06410, ONIVA06G06420, ONIVA06G06440, ONIVA06G06460, ONIVA06G06480, ONIVA06G06500, ONIVA06G06590, ONIVA06G06620, ONIVA06G06650, ONIVA06G06720, ONIVA06G06740, ONIVA06G06930, ONIVA06G07000, ONIVA06G07060, ONIVA06G07070, ONIVA06G07110, ONIVA06G07120,
ONIVA06G07140, ONIVA06G07150, ONIVA06G07200, ONIVA06G07210, ONIVA06G07240, ONIVA06G07250, ONIVA06G07270, ONIVA06G07290, ONIVA06G07310, ONIVA06G07320, ONIVA06G07350, ONIVA06G07370, ONIVA06G07390, ONIVA06G07400, ONIVA06G07460, ONIVA06G07500, ONIVA06G07600, ONIVA06G07690, ONIVA06G07740, ONIVA06G07750, ONIVA06G07770, ONIVA06G07800, ONIVA06G07850, ONIVA06G07870, ONIVA06G07900,
ONIVA06G07950, ONIVA06G07980, ONIVA06G07990, ONIVA06G08010, ONIVA06G08020, ONIVA06G08030, ONIVA06G08080, ONIVA06G08090, ONIVA06G08100, ONIVA06G08110, ONIVA06G08130, ONIVA06G08210, ONIVA06G08220, ONIVA06G08240, ONIVA06G08250, ONIVA06G08300, ONIVA06G08310, ONIVA06G08380, ONIVA06G08400, ONIVA06G08420, ONIVA06G08460, ONIVA06G08470, ONIVA06G08550, ONIVA06G08560, ONIVA06G08590,
ONIVA06G08600, ONIVA06G08610, ONIVA06G08620, ONIVA06G08660, ONIVA06G08670, ONIVA06G08690, ONIVA06G08730, ONIVA06G08740, ONIVA06G08750, ONIVA06G08760, ONIVA06G08790, ONIVA06G08800, ONIVA06G08830, ONIVA06G08890, ONIVA06G08910, ONIVA06G08950, ONIVA06G08970, ONIVA06G08980, ONIVA06G08990, ONIVA06G09000, ONIVA06G09100, ONIVA06G09110, ONIVA06G09130, ONIVA06G09140, ONIVA06G09150,
ONIVA06G09170, ONIVA06G09180, ONIVA06G09190, ONIVA06G09200, ONIVA06G09220, ONIVA06G09230, ONIVA06G09240, ONIVA06G09270, ONIVA06G09290, ONIVA06G09310, ONIVA06G09320, ONIVA06G09330, ONIVA06G09380, ONIVA06G09390, ONIVA06G09420, ONIVA06G09450, ONIVA06G09470, ONIVA06G09490, ONIVA06G09500, ONIVA06G09510, ONIVA06G09540, ONIVA06G09580, ONIVA06G09590, ONIVA06G09610, ONIVA06G09630,
ONIVA06G09640, ONIVA06G09650, ONIVA06G09680, ONIVA06G09700, ONIVA06G09710, ONIVA06G09720, ONIVA06G09760, ONIVA06G09780, ONIVA06G09790, ONIVA06G09820, ONIVA06G09830, ONIVA06G09970, ONIVA06G09980, ONIVA06G10020, ONIVA06G10040, ONIVA06G10090, ONIVA06G10100, ONIVA06G10110, ONIVA06G10130, ONIVA06G10140, ONIVA06G10150, ONIVA06G10170, ONIVA06G10220, ONIVA06G10230, ONIVA06G10280,
ONIVA06G10310, ONIVA06G10340, ONIVA06G10370, ONIVA06G10390, ONIVA06G10400, ONIVA06G10410, ONIVA06G10470, ONIVA06G10480, ONIVA06G10510, ONIVA06G10520, ONIVA06G10540, ONIVA06G10610, ONIVA06G10630, ONIVA06G10640, ONIVA06G10670, ONIVA06G10680, ONIVA06G10690, ONIVA06G10710, ONIVA06G10740, ONIVA06G10790, ONIVA06G10820, ONIVA06G10840, ONIVA06G10860, ONIVA06G10870, ONIVA06G10900,
ONIVA06G10920, ONIVA06G10950, ONIVA06G10970, ONIVA06G10980, ONIVA06G10990, ONIVA06G11000, ONIVA06G11020, ONIVA06G11030, ONIVA06G11040, ONIVA06G11080, ONIVA06G11110, ONIVA06G11120, ONIVA06G11160, ONIVA06G11170, ONIVA06G11190, ONIVA06G11200, ONIVA06G11230, ONIVA06G11250, ONIVA06G11270, ONIVA06G11280, ONIVA06G11290, ONIVA06G11300, ONIVA06G11310, ONIVA06G11340, ONIVA06G11350,
ONIVA06G11380, ONIVA06G11390, ONIVA06G11420, ONIVA06G11490, ONIVA06G11520, ONIVA06G11530, ONIVA06G11570, ONIVA06G11620, ONIVA06G11650, ONIVA06G11660, ONIVA06G11680, ONIVA06G11690, ONIVA06G11710, ONIVA06G11790, ONIVA06G11810, ONIVA06G11830, ONIVA06G11840, ONIVA06G11930, ONIVA06G11950, ONIVA06G11960, ONIVA06G12030, ONIVA06G12040, ONIVA06G12150, ONIVA06G12180, ONIVA06G12200

Regulon: ONIVA09G01190 targets
